MapMan bin: Coenzyme metabolism > tetrahydrofolate metabolism > tetrahydrofolate (THF) interconversions > 10-formyl-THF synthetase
Species: Glycine max
Database: MapMan bin assignment (MapMan store resource 533)
Identifier: 7.5.7.1
Parent bin: Coenzyme metabolism > tetrahydrofolate metabolism > tetrahydrofolate (THF) interconversions

Genes assigned to this bin (3):
- LOC100782213 (formate--tetrahydrofolate ligase)
- LOC100806844 (formate--tetrahydrofolate ligase)
- LOC100777027 (formate--tetrahydrofolate ligase)
